TCA cycle in Vagococcus penaei CD276
Subsystem of EMBL GEMs Vagococcus penaei CD276, a genome-scale metabolic model of Vagococcus penaei CD276. It holds 3 reactions and 2 genes.
The model file names no subsystems; reactions are grouped by the subsystem or pathway that their identifiers have in BiGG, VMH, KEGG or MetaCyc, so a group may be only a fragment of its pathway.

1. Pyruvate carboxylase, EC 6.4.1.1
   ATP + Bicarbonate + Pyruvate → ADP + H+ + Oxaloacetate + Phosphate  (cytosol)
   Genes: WP_077275336.1

2. Pyruvate dehydrogenase (dihydrolipoamide dehydrogenase) reversible, EC 1.8.1.4
   NAD+ + Dihydrolipoamide → H+ + NADH + Lipoamide  (cytosol)
   Genes: WP_077275153.1

3. Oxoglutarate dehydrogenase (lipoamide), EC 1.2.4.2
   2-Oxoglutarate + H+ + Lipoamide ⇌ CO2 + S Succinyldihydrolipoamide  (cytosol)

Genes: WP_077275336.1, WP_077275153.1